Peptidoglycan biosynthesis in Cognaticolwellia beringensis

Class: Cell wall biogenesis. Proteins placed by automatic annotation (unreviewed entries).

Member: D-alanine--D-alanine ligase (EC 6.3.2.4). Genes: ddl (B5D82_00405, A0A222GD77)
  2 D-alanine + ATP = D-alanyl-D-alanine + ADP + phosphate + H(+) [RHEA:11224]
Member: UDP-N-acetylmuramate dehydrogenase (EC 1.3.1.98). Genes: murB (B5D82_09165, A0A222G852)
  UDP-N-acetyl-alpha-D-muramate + NADP(+) = UDP-N-acetyl-3-O-(1-carboxyvinyl)-alpha-D-glucosamine + NADPH + H(+) [RHEA:12248]
Member: glutamate racemase (EC 5.1.1.3). Genes: murI (B5D82_03975, A0A222GDJ8)
  L-glutamate = D-glutamate [RHEA:12813]
Member: UDP-N-acetylmuramoyl-L-alanine--D-glutamate ligase (EC 6.3.2.9). Genes: murD (B5D82_00385, A0A222GEM0)
  UDP-N-acetyl-alpha-D-muramoyl-L-alanine + D-glutamate + ATP = UDP-N-acetyl-alpha-D-muramoyl-L-alanyl-D-glutamate + ADP + phosphate + H(+) [RHEA:16429]
Member: UDP-N-acetylglucosamine 1-carboxyvinyltransferase (EC 2.5.1.7). Genes: murA (B5D82_06540, A0A222G757)
  phosphoenolpyruvate + UDP-N-acetyl-alpha-D-glucosamine = UDP-N-acetyl-3-O-(1-carboxyvinyl)-alpha-D-glucosamine + phosphate [RHEA:18681]
Member: UDP-N-acetylmuramate--L-alanine ligase (EC 6.3.2.8). Genes: murC (B5D82_00400, A0A222GD43)
  UDP-N-acetyl-alpha-D-muramate + L-alanine + ATP = UDP-N-acetyl-alpha-D-muramoyl-L-alanine + ADP + phosphate + H(+) [RHEA:23372]
Member: UDP-N-acetylmuramoyl-L-alanyl-D-glutamate--2,6-diaminopimelate ligase (EC 6.3.2.13). Genes: murE (B5D82_00370, A0A222G433)
  UDP-N-acetyl-alpha-D-muramoyl-L-alanyl-D-glutamate + meso-2,6-diaminopimelate + ATP = UDP-N-acetyl-alpha-D-muramoyl-L-alanyl-gamma-D-glutamyl-meso-2,6-diaminopimelate + ADP + phosphate + H(+) [RHEA:23676]
Member: peptidoglycan glycosyltransferase (EC 2.4.99.28). Genes: ftsW (B5D82_00390, A0A222G354), mrdB (B5D82_02280, A0A222G4Q5), B5D82_09055 (A0A222G832), mrcB (B5D82_11525, A0A222G8V4)
  [GlcNAc-(1->4)-Mur2Ac(oyl-L-Ala-gamma-D-Glu-L-Lys-D-Ala-D-Ala)](n)-di-trans,octa-cis-undecaprenyl diphosphate + beta-D-GlcNAc-(1->4)-Mur2Ac(oyl-L-Ala-gamma-D-Glu-L-Lys-D-Ala-D-Ala)-di-trans,octa-cis-undecaprenyl diphosphate = [GlcNAc-(1->4)-Mur2Ac(oyl-L-Ala-gamma-D-Glu-L-Lys-D-Ala-D-Ala)](n+1)-di-trans,octa-cis-undecaprenyl diphosphate + di-trans,octa-cis-undecaprenyl diphosphate + H(+) [RHEA:23708]
Member: UDP-N-acetylmuramoyl-tripeptide--D-alanyl-D-alanine ligase (EC 6.3.2.10). Genes: murF (B5D82_00375, A0A222G4R3)
  D-alanyl-D-alanine + UDP-N-acetyl-alpha-D-muramoyl-L-alanyl-gamma-D-glutamyl-meso-2,6-diaminopimelate + ATP = UDP-N-acetyl-alpha-D-muramoyl-L-alanyl-gamma-D-glutamyl-meso-2,6-diaminopimeloyl-D-alanyl-D-alanine + ADP + phosphate + H(+) [RHEA:28374]
Member: phospho-N-acetylmuramoyl-pentapeptide-transferase (EC 2.7.8.13). Genes: mraY (B5D82_00380, A0A222G357)
  UDP-N-acetyl-alpha-D-muramoyl-L-alanyl-gamma-D-glutamyl-meso-2,6-diaminopimeloyl-D-alanyl-D-alanine + di-trans,octa-cis-undecaprenyl phosphate = di-trans,octa-cis-undecaprenyl diphospho-N-acetyl-alpha-D-muramoyl-L-alanyl-D-glutamyl-meso-2,6-diaminopimeloyl-D-alanyl-D-alanine + UMP [RHEA:28386]
Member: undecaprenyldiphospho-muramoylpentapeptide beta-N-acetylglucosaminyltransferase (EC 2.4.1.227). Genes: murG (B5D82_00395, A0A222G353)
  di-trans,octa-cis-undecaprenyl diphospho-N-acetyl-alpha-D-muramoyl-L-alanyl-D-glutamyl-meso-2,6-diaminopimeloyl-D-alanyl-D-alanine + UDP-N-acetyl-alpha-D-glucosamine = di-trans,octa-cis-undecaprenyl diphospho-[N-acetyl-alpha-D-glucosaminyl-(1->4)]-N-acetyl-alpha-D-muramoyl-L-alanyl-D-glutamyl-meso-2,6-diaminopimeloyl-D-alanyl-D-alanine + UDP + H(+) [RHEA:31227]
Other members. Genes: ftsI (B5D82_00365, A0A222G3Q0), B5D82_02270 (A0A222G4J3), mrdA (B5D82_02285, A0A222G563), mviN (B5D82_14705, A0A222GAJ4), B5D82_12570 (A0A222GDP4)
